# Styrene degradation - Thalassomonas actiniarum
KEGG pathway tact00643
Organism: Thalassomonas actiniarum (Prokaryotes > Bacteria > other Gammaproteobacteria > Thalassomonas)
Genes are placed on KEGG's reference pathway by orthology. The organism may not use every step.
Class: Metabolism > Xenobiotics biodegradation and metabolism

## Reactions
- 4-Maleylacetoacetate <=> 4-Fumarylacetoacetate (R03181, EC 5.2.1.2). Catalysed by maleylacetoacetate isomerase: maiA (SG35_020195).
- 4-Fumarylacetoacetate => Fumarate + Acetoacetate. Acetoacetate + Fumarate <=> 4-Fumarylacetoacetate + H2O (R01364, EC 3.7.1.2). Catalysed by fumarylacetoacetate (FAA) hydrolase: SG35_020200.
- Acrylamide => Acrylic acid. Acrylic acid + Ammonia <=> Acrylamide + H2O (R05551, EC 3.5.1.4). Catalysed by amidase: SG35_026815, SG35_030515.
- 2-Phenylacetamide => Phenylacetic acid. 2-Phenylacetamide + H2O <=> Phenylacetic acid + Ammonia (R02540, EC 3.5.1.4). Catalysed by amidase: SG35_026815, SG35_030515.
